One subsystem of EMBL GEMs Idiomarina sediminum DSM 21906, a genome-scale metabolic model of Idiomarina sediminum DSM 21906: 4 reactions and 1 gene.
The model file names no subsystems; reactions are grouped by the subsystem or pathway that their identifiers have in BiGG, VMH, KEGG or MetaCyc, so a group may be only a fragment of its pathway.

1. 3  nucleotidase  3  AMP, EC 3.1.3.6
   H2O + 3'-AMP => Adenosine + Phosphate  (cytosol)
   Genes: WP_084616861.1

2. 3  nucleotidase  3  UMP, EC 3.1.3.6
   H2O + 3'-UMP => Phosphate + Uridine  (cytosol)
   Genes: WP_084616861.1

3. 3  nucleotidase  3  cMP, EC 3.1.3.6
   H2O + 3'-cmp => Cytidine + Phosphate  (cytosol)
   Genes: WP_084616861.1

4. 3  nucleotidase  guanosine 3  phosphate, EC 3.1.3.6
   H2O + 3'-GMP => Guanosine + Phosphate  (cytosol)
   Genes: WP_084616861.1

Subsystem: Nucleotides and nucleic acids